Organism: Setaria italica
Source: SetariaCyc table of 20230103 (computationally predicted pathway/genome database)

Reaction steps:
1. chorismate => prephenate (EC 5.4.99.5)
   enzyme: chorismate mutase, encoded by Seita.5G328800, Seita.1G062500, Seita.6G146100, Seita.6G163700
2. prephenate + L-glutamate <=> L-arogenate + 2-oxoglutarate (EC 2.6.1.79)
   no enzyme is linked to this step in the database
3. L-arogenate + NADP+ => L-tyrosine + CO2 + NADPH (EC 1.3.1.78)
   enzyme: arogenate dehydrogenase, encoded by Seita.4G174900

Genes (5): Seita.5G328800, Seita.1G062500, Seita.6G146100, Seita.6G163700, Seita.4G174900

This is the pathway L-tyrosine biosynthesis II

Identifier: PWY-3461
Synonyms: pretyrosine pathway
Pathway class: L-tyrosine Biosynthesis
Part of: superpathway of L-phenylalanine and L-tyrosine biosynthesis
Linked pathways: chorismate -> chorismate biosynthesis I
Evidence in the reference record: computational

Summary (from the reference record of this pathway):
The three aromatic amino acids, tryptophan, tyrosine, and phenylalanine, derived from the common precursor chorismate, are not only constituents of proteins but also precursors of many secondary metabolites found in plants. There are two possible routes to synthesize tyrosine from the intermediate prephenate: via arogenate by the activity of prephenate aminotransferase or via p-hydroxyphenylpyruvate by the activity of prephenate dehydrogenase. The p-hydroxyphenylpyruvate route has been confirmed in many microorganisms including E.coli and yeast. However, compiling evidence suggests that many plants employ the arogenate route. The alternative p-hydroxyphenylpyruvate route cannot be completely ruled out for plants based on the facts: 1) early studies detected prephenate dehydrogenase activity in mung bean shoots[PMID 4379953], 2) the Arabidopsis arogenate dehydrogenase TyrAAT2 presents a weak prephenate dehydrogenase activity[PMID 12354106], even though the high Km for prephenate and low specific activity of prephenate dehydrogenase reaction indicates the reaction is unlikely physiologically significant. The two alternative routes have been reported co-exist in many other microorganisms. Arogenate is the branch-point and the immediate precursor for the synthesis of both tyrosine and phenylalanine. Arogenate dehydrogenase is the key enzyme channeling arogenate towards tyrosine synthesis. Its activity is strongly feedback inhibited by tyrosine. The Arabidopsis arogenate dehydrogenase is strictly NADP-dependent, whereas the maize enzyme is strictly NAD-dependent[PMID 12354106].
